One subsystem of EMBL GEMs Acidithiobacillus ferrivorans SS3, a genome-scale metabolic model of Acidithiobacillus ferrivorans SS3: 10 reactions and 22 genes.
The model file names no subsystems; reactions are grouped by the subsystem or pathway that their identifiers have in BiGG, VMH, KEGG or MetaCyc, so a group may be only a fragment of its pathway.

reaction | equation | compartment | EC | gene rule | PMID
ATP synthase (four protons for one ATP) (periplasm) | ADP [cytosol] + Phosphate [cytosol] + 4 H+ [periplasm] → ATP [cytosol] + 3 H+ [cytosol] + H2O [cytosol] | several | 3.6.3.14 | WP_009561114.1 and WP_014030480.1 and WP_014030481.1 and WP_014030482.1 and WP_014030483.1 and WP_014030484.1 and WP_014030485.1 and WP_014030486.1 | -
NADH dehydrogenase (ubiquinone-8 ) | H+ + Nicotinamide adenine dinucleotide - reduced + Ubiquinone-8 → Nicotinamide adenine dinucleotide + Ubiquinol-8 | cytosol | - | WP_014029878.1 or WP_014029950.1 or WP_014029960.1 | -
Nitrate reductase (Ubiquinol-8) (periplasm) | 2 H+ [cytosol] + Nitrate [cytosol] + Ubiquinol-8 [cytosol] → H2O [cytosol] + Nitrite [cytosol] + Ubiquinone-8 [cytosol] + 2 H+ [periplasm] | several | - | WP_014028862.1 and WP_014028863.1 and WP_014028864.1 and WP_014028865.1 | -
Nitrite Reductase (NADH) | 5 H+ + 3 Nicotinamide adenine dinucleotide - reduced + Nitrite → 2 H2O + 3 Nicotinamide adenine dinucleotide + Ammonium | cytosol | 1.7.1.4 | WP_014029448.1 and WP_014029449.1 | -
Thioredoxin reductase (NADPH) | H+ + Nicotinamide adenine dinucleotide phosphate - reduced + Oxidized thioredoxin → Nicotinamide adenine dinucleotide phosphate + Reduced thioredoxin | cytosol | 1.8.1.9 | WP_014029757.1 or WP_014029987.1 or (WP_014028549.1 and WP_014029987.1) or (WP_014029084.1 and WP_014029987.1) or (WP_014029757.1 and WP_014029987.1) | -
NADH dehydrogenase (menaquinone-8 & 0 protons) | H+ + Menaquinone 8 + Nicotinamide adenine dinucleotide - reduced → Menaquinol 8 + Nicotinamide adenine dinucleotide | cytosol | - | WP_014027728.1 or WP_014029950.1 or WP_014029960.1 | -
Nitrate reductase (Menaquinol-8) (periplasm) | 2 H+ [cytosol] + Menaquinol 8 [cytosol] + Nitrate [cytosol] → H2O [cytosol] + Menaquinone 8 [cytosol] + Nitrite [cytosol] + 2 H+ [periplasm] | several | - | WP_014028862.1 and WP_014028863.1 and WP_014028864.1 and WP_014028865.1 | -
NADPH Quinone Reductase (Menaquinone-8) | H+ + Menaquinone 8 + Nicotinamide adenine dinucleotide phosphate - reduced → Menaquinol 8 + Nicotinamide adenine dinucleotide phosphate | cytosol | - | WP_014027728.1 | -
NADH dehydrogenase (demethylmenaquinone-8 & 0 protons) | 2-Demethylmenaquinone 8 + H+ + Nicotinamide adenine dinucleotide - reduced → 2-Demethylmenaquinol 8 + Nicotinamide adenine dinucleotide | cytosol | - | WP_014029950.1 or WP_014029960.1 | -
Thiosulfate Dehydrogenase Demethylmenaquinol 8  periplasm | 2-Demethylmenaquinol 8 [cytosol] + 2 H+ [periplasm] + Thiosulfate [periplasm] → 2-Demethylmenaquinone 8 [cytosol] + 2 H+ [cytosol] + Hydrogen sulfide [periplasm] + Sulfite [periplasm] | several | - | - | -

Genes: WP_009561114.1, WP_014030480.1, WP_014030481.1, WP_014030482.1, WP_014030483.1, WP_014030484.1, WP_014030485.1, WP_014030486.1, WP_014027728.1, WP_014029950.1, WP_014029960.1, WP_014029878.1, WP_014028862.1, WP_014028863.1, WP_014028864.1, WP_014028865.1, WP_014029448.1, WP_014029449.1, WP_014029757.1, WP_014029987.1, WP_014028549.1, WP_014029084.1

Subsystem: Oxidative Phosphorylation